# Neuroactive ligand-receptor interaction - Limulus polyphemus (Atlantic horseshoe crab)
KEGG pathway lpol04080
Organism: Limulus polyphemus (Atlantic horseshoe crab) (Eukaryotes > Animals > other Arthropods > Chelicerates)
Projected from a reference pathway through KEGG orthologs, so not all of it need apply to this organism.
Class: Environmental Information Processing > Signaling molecules and interaction

[Interactions and regulation (reference wiring, genes placed by orthology)]
  Acetylcholine activates 106457353 [CHRM3] group (106457353 [CHRM3], 106460262 [CHRM3], 106462461 [CHRM3], 106465853 [CHRM3], 106466791 [CHRM3], 106470661 [CHRM3], 106472331 [CHRM3], 106473330 [CHRM3]).
  L-Adrenaline/L-Noradrenaline activates 106471768 [ADRA1B] group (106471768 [ADRA1B], 111088861 [ADRA1B], 106474206 [ADRA2A], 106477508 [ADRA2A], 106468998 [ADRA2B], 106470619 [ADRB1], 106475232 [ADRB1], 106460640 [ADRB2], 106471169 [ADRB2]).
  Dopamine activates 106460997 [DRD1] group (106460997 [DRD1], 106468989 [DRD1], 106474750 [DRD1], 106457403 [DRD2], 106458625 [DRD2], 111083772 [DRD3], 106471057 [DRD5], 106457382 [DRD1N], 106459006 [DRD1N], 106459662 [DRD1N], 106467987 [DRD1N]).
  106468968 [AVP] activates 106457869 [AVPR1A] group (106457869 [AVPR1A], 106463718 [AVPR1A], 106468226 [AVPR1A], 106473211 [AVPR1A], 106458011 [AVPR2], 111085228 [AVPR2]).
  Anandamide/2-Arachidonoylglycerol activates 111089709 [CNR2].
  Calcitonin activates 106478314 [CALCR] group (106478314 [CALCR], 106478454 [CALCR], 111085577 [CALCR], 106458088 [CALCRL], 106458529 [CALCRL], 106463158 [CALCRL], 106465312 [CALCRL], 106469973 [CALCRL], 106472993 [CALCRL], 106475665 [CALCRL]).
  106457891 [LYPD6]/111086815 [LYPD6] activates 106473047 [CHRNA2]/106465828 [CHRNA3]/106477024 [CHRNA9].
  N-Acetylaspartylglutamate activates 106462591 [GRIN1] group (106462591 [GRIN1], 106467053 [GRIN1], 106469230 [GRIN1], 106460513 [GRIN2B], 106465949 [GRIN2B], 106472519 [GRIN2B], 111083003 [GRIN2B]).
  4-Aminobutanoate activates 106467943 [GABRA] group (106467943 [GABRA], 106475577 [GABRA], 106476750 [GABRA], 106474551 [GABRB], 106476145 [GABRB], 106477275 [GABRB], 106462407 [GABRR]).
  Acetylcholine activates 106473047 [CHRNA2]/106465828 [CHRNA3]/106477024 [CHRNA9].
  Serotonin activates 106457045 [HTR1] group (106457045 [HTR1], 106457046 [HTR1], 106457047 [HTR1], 106457501 [HTR1], 106458480 [HTR1], 106460298 [HTR1], 106462432 [HTR1], 106464766 [HTR1], 106465495 [HTR1], 106466061 [HTR1], 106467177 [HTR1], 106469197 [HTR1], 106469500 [HTR1], 106470931 [HTR1], 106472969 [HTR1], 106473037 [HTR1], 106473045 [HTR1], 106473056 [HTR1], 106473105 [HTR1], 106474961 [HTR1], 106475051 [HTR1], 106475127 [HTR1], 106475721 [HTR1], 106477501 [HTR1], 106461193 [HTR2], 106477110 [HTR2], 106478070 [HTR2], 111085090 [HTR2], 106460639 [HTR4], 106466657 [HTR4], 106473125 [HTR4], 106470775 [HTR7], 106475323 [HTR7]).
  Histamine activates 106471502 [HRH1]/111085176 [HRH2].
  ATP/UTP/ADP activates 106459345 [P2RX4]/106464158 [P2RX4].
  L-Glutamate activates 106468564 [GRIA2] group (106468564 [GRIA2], 106458488 [GRIA3], 106462591 [GRIN1], 106467053 [GRIN1], 106469230 [GRIN1], 106460513 [GRIN2B], 106465949 [GRIN2B], 106472519 [GRIN2B], 111083003 [GRIN2B]).
  L-Aspartate activates 106468564 [GRIA2] group.
  L-Cysteate activates 106468564 [GRIA2] group.
  L-Homocysteic acid activates 106468564 [GRIA2] group.
  Melatonin activates 106468601 [MTNR1A].
  Glycine activates 106458413 [GLRA1] group (106458413 [GLRA1], 106461487 [GLRA1], 106478190 [GLRA1], 106457749 [GLRA2], 106457750 [GLRA2], 106458414 [GLRA2], 106459036 [GLRA2], 106468426 [GLRA2], 106470558 [GLRA2], 106478191 [GLRA2], 106467790 [GLRA3]).
  beta-Alanine activates 106458413 [GLRA1] group.
  Taurine activates 106458413 [GLRA1] group.
  Bombesin activates 106457066 [BRS3]/106461924 [BRS3]/106478085 [BRS3].
  Porphyrin activates 106475040 [TSPO]/106478567 [TSPO].
  L-Glutamate/L-Aspartate/L-Cysteate activates 106457167 [GRM3] group (106457167 [GRM3], 106460753 [GRM3], 106460966 [GRM3], 106462694 [GRM3], 106459876 [GRM7], 106460754 [GRM8], 106462693 [GRM8], 106464735 [GRM8], 106464875 [GRM8], 106478032 [GRM8]).
  Adenosine activates 106461242 [ADORA2A]/106466372 [ADORA2A].
  4-Aminobutanoate activates 106456997 [GABBR] group (106456997 [GABBR], 106457607 [GABBR], 106457620 [GABBR], 106458509 [GABBR], 106461330 [GABBR], 106468493 [GABBR], 106470034 [GABBR], 106474542 [GABBR], 106475863 [GABBR]).
  Progesterone activates 106463570 [PGRMC1_2]/106473803 [PGRMC1_2].
  Progesterone activates 106463570 [PGRMC1_2]/106473803 [PGRMC1_2].

[Genes]
  106457353: muscarinic acetylcholine receptor M2-like [K04131]
  106460262: muscarinic acetylcholine receptor DM1-like [K04131]
  106462461: muscarinic acetylcholine receptor M2-like [K04131]
  106465853: muscarinic acetylcholine receptor DM1-like [K04131]
  106466791: muscarinic acetylcholine receptor DM1-like [K04131]
  106470661: probable muscarinic acetylcholine receptor gar-2 [K04131]
  106472331: muscarinic acetylcholine receptor M5-like [K04131]
  106473330: muscarinic acetylcholine receptor DM1-like [K04131]
  106471768: alpha-1A adrenergic receptor-like [K04136]
  111088861: beta-2 adrenergic receptor-like [K04136]
  106474206: octopamine receptor 1-like [K04138]
  106477508: alpha-2A adrenergic receptor-like [K04138]
  106468998: alpha-2A adrenergic receptor-like [K04139]
  106470619: alpha-2Db adrenergic receptor-like [K04141]
  106475232: beta-2 adrenergic receptor-like [K04141]
  106460640: octopamine receptor beta-2R-like [K04142]
  106471169: probable G-protein coupled receptor No18 [K04142]
  106460997: dopamine receptor 1-like [K04144]
  106468989: dopamine receptor 1-like isoform X2 [K04144]
  106474750: dopamine receptor 1-like [K04144]
  106457403: LOW QUALITY PROTEIN: dopamine D2-like receptor [K04145]
  106458625: dopamine D2-like receptor [K04145]
  111083772: dopamine D2-like receptor [K04146]
  106471057: beta-2 adrenergic receptor-like [K05840]
  106457382: octopamine receptor 1-like isoform X1 [K04148]
  106459006: dopamine receptor 2-like [K04148]
  106459662: dopamine receptor 2-like [K04148]
  106467987: dopamine receptor 2-like [K04148]
  106471502: histamine H1 receptor-like [K04149]
  111085176: adenosine receptor A2b-like [K04150]
  106457045: 5-hydroxytryptamine receptor 2A-like [K04153]
  106457046: 5-hydroxytryptamine receptor 2B-like [K04153]
  106457047: 5-hydroxytryptamine receptor-like [K04153]
  106457501: octopamine receptor 1-like [K04153]
  106458480: 5-hydroxytryptamine receptor 2A-like [K04153]
  106460298: 5-hydroxytryptamine receptor 2A-like [K04153]
  106462432: 5-hydroxytryptamine receptor 2A-like [K04153]
  106464766: 5-hydroxytryptamine receptor 1F-like [K04153]
  106465495: 5-hydroxytryptamine receptor 2B-like [K04153]
  106466061: 5-hydroxytryptamine receptor 2A-like [K04153]
  106467177: 5-hydroxytryptamine receptor-like [K04153]
  106469197: probable G-protein coupled receptor No18 [K04153]
  106469500: 5-hydroxytryptamine receptor 2A-like [K04153]
  106470931: octopamine receptor 1-like [K04153]
  106472969: 5-hydroxytryptamine receptor 2A-like [K04153]
  106473037: 5-hydroxytryptamine receptor 2B-like [K04153]
  106473045: 5-hydroxytryptamine receptor 2A-like [K04153]
  106473056: 5-hydroxytryptamine receptor-like [K04153]
  106473105: 5-hydroxytryptamine receptor-like [K04153]
  106474961: 5-hydroxytryptamine receptor 2A-like [K04153]
  106475051: 5-hydroxytryptamine receptor-like [K04153]
  106475127: 5-hydroxytryptamine receptor-like [K04153]
  106475721: 5-hydroxytryptamine receptor 2A-like [K04153]
  106477501: 5-hydroxytryptamine receptor 2A-like [K04153]
  106461193: 5-hydroxytryptamine receptor 2C-like [K04157]
  106477110: 5-hydroxytryptamine receptor 2A-like [K04157]
  106478070: 5-hydroxytryptamine receptor 2C-like isoform X1 [K04157]
  111085090: D(2) dopamine receptor A-like [K04157]
  106460639: octopamine receptor beta-2R-like [K04160]
  106466657: octopamine receptor-like [K04160]
  106473125: octopamine receptor beta-2R-like [K04160]
  106470775: 5-hydroxytryptamine receptor 1-like [K04163]
  106475323: 5-hydroxytryptamine receptor 1-like [K04163]
  106457066: neuropeptide CCHamide-1 receptor-like [K04170]
  106461924: neuropeptide CCHamide-1 receptor-like [K04170]
  106478085: neuropeptide CCHamide-1 receptor-like [K04170]
  106457216: cholecystokinin receptor-like [K04194]
  106457217: cholecystokinin receptor-like [K04194]
  106460887: cholecystokinin receptor-like [K04194]
  106460897: cholecystokinin receptor-like [K04194]
  106461699: cholecystokinin receptor type A-like [K04194]
  106461700: cholecystokinin receptor-like [K04194]
  106462049: cholecystokinin receptor-like [K04194]
  106462050: cholecystokinin receptor-like [K04194]
  106465634: cholecystokinin receptor type A-like [K04194]
  106469479: trissin receptor-like [K04194]
  106471496: cholecystokinin receptor type A-like [K04194]
  106472871: cholecystokinin receptor-like [K04194]
  106469598: FMRFamide receptor-like [K04284]
  106457618: pyrokinin-1 receptor-like [K05052]
  106457806: neuromedin-U receptor 2-like [K05052]
  106457810: neuropeptides capa receptor-like [K05052]
  106458448: pyrokinin-1 receptor-like isoform X1 [K05052]
  106458474: pyrokinin-1 receptor-like [K05052]
  106458475: pyrokinin-1 receptor-like [K05052]
  106459234: pyrokinin-1 receptor-like [K05052]
  106459287: pyrokinin-1 receptor-like [K05052]
  106460118: pyrokinin-1 receptor-like isoform X1 [K05052]
  106462054: neuropeptides capa receptor-like [K05052]
  106462099: neuropeptides capa receptor-like isoform X1 [K05052]
  106462100: neuromedin-U receptor 2-like [K05052]
  106463090: neuropeptides capa receptor-like [K05052]
  106464708: pyrokinin-1 receptor-like isoform X1 [K05052]
  106468086: pyrokinin-1 receptor-like [K05052]
  106470440: neuropeptides capa receptor-like isoform X1 [K05052]
  106471934: neuropeptides capa receptor-like [K05052]
  106476305: pyrokinin-1 receptor-like [K05052]
  106476434: pyrokinin-1 receptor-like [K05052]
  111087222: cholecystokinin receptor-like [K04240]
  106473491: neuropeptide SIFamide receptor-like [K08375]
  106458727: cardioacceleratory peptide receptor-like isoform X1 [K08376]
  106458737: cardioacceleratory peptide receptor-like [K08376]
  106461175: cardioacceleratory peptide receptor-like [K08376]
  106461185: cardioacceleratory peptide receptor-like [K08376]
  106462984: cardioacceleratory peptide receptor-like isoform X2 [K08376]
  106471947: cardioacceleratory peptide receptor-like [K08376]
  106475350: cardioacceleratory peptide receptor-like [K08376]
  106476019: cardioacceleratory peptide receptor-like isoform X1 [K08376]
  106478530: gonadotropin-releasing hormone II receptor-like [K08376]
  106468791: neuropeptide F receptor-like [K04204]
  106465371: prolactin-releasing peptide receptor-like [K04205]
  111088271: neuropeptide F receptor-like [K04205]
  106476773: neuropeptide Y receptor type 5-like [K04207]
  106460141: probable G-protein coupled receptor 83 [K04210]
  106464646: probable G-protein coupled receptor 83 [K04210]
  106466562: probable G-protein coupled receptor 83 [K04210]
  106467698: probable G-protein coupled receptor 83 [K04210]
  106471799: RYamide receptor-like [K04210]
  111087882: delta-type opioid receptor-like [K04210]
  106468122: opioid growth factor receptor-like protein 1 [K27951]
  106461969: orexin receptor type 1-like [K04239]
  106467491: gastrin/cholecystokinin type B receptor-like [K04239]
  106469416: gastrin/cholecystokinin type B receptor-like [K04239]
  106471741: orexin receptor type 2-like [K04239]
  106471775: orexin receptor type 2-like [K04239]
  106478012: orexin receptor type 2-like [K04239]
  111089136: orexin receptor type 2-like isoform X1 [K04239]
  106457042: somatostatin receptor type 5-like [K04217]
  106474100: somatostatin receptor type 5-like [K04218]
  111085422: FMRFamide receptor-like [K04218]
  106461444: tachykinin-like peptides receptor 99D [K04223]
  106464882: tachykinin-like peptides receptor 99D [K04223]
  106468624: tachykinin-like peptides receptor 99D [K04223]
  111088105: substance-P receptor-like [K04223]
  106457634: tachykinin-like peptides receptor 86C [K04224]
  106458020: tachykinin-like peptides receptor 99D [K04224]
  106459438: tachykinin-like peptides receptor 99D [K04224]
  106460138: tachykinin-like peptides receptor 99D isoform X1 [K04224]
  106462147: tachykinin-like peptides receptor 99D [K04224]
  106467674: tachykinin-like peptides receptor 99D [K04224]
  106467700: tachykinin-like peptides receptor 86C [K04224]
  106478376: tachykinin-like peptides receptor 86C [K04224]
  106478535: tachykinin-like peptides receptor 86C [K04224]
  106478538: tachykinin-like peptides receptor 86C [K04224]
  106468968: terepressin/terephysin-like [K05242]
  106457869: isotocin receptor-like [K04226]
  106463718: oxytocin receptor-like [K04226]
  106468226: oxytocin receptor-like [K04226]
  106473211: cardioacceleratory peptide receptor-like [K04226]
  106458011: annetocin receptor-like [K04228]
  111085228: gonadotropin-releasing hormone receptor-like [K04228]
  106456882: thyrostimulin alpha-2 subunit-like [K25483]
  106462792: thyrostimulin alpha-2 subunit-like [K25483]
  Gpb5 (111085054): thyrostimulin beta-5 subunit-like [K25484]
  106461242: adenosine receptor A2b-like [K04266]
  106466372: probable G-protein coupled receptor No9 [K04266]
  111089709: adrenocorticotropic hormone receptor-like [K04278]
  106459563: gonadotropin-releasing hormone II receptor-like [K04280]
  106460288: putative gonadotropin-releasing hormone II receptor [K04280]
  106471055: gonadotropin-releasing hormone receptor-like [K04280]
  106474544: gonadotropin-releasing hormone II receptor-like [K04280]
  106457583: thyrotropin-releasing hormone receptor-like [K04282]
  106458221: thyrotropin-releasing hormone receptor-like [K04282]
  106458222: LOW QUALITY PROTEIN: thyrotropin-releasing hormone receptor-like [K04282]
  106460869: thyrotropin-releasing hormone receptor-like [K04282]
  106462047: thyrotropin-releasing hormone receptor-like [K04282]
  106464449: thyrotropin-releasing hormone receptor-like [K04282]
  106464458: thyrotropin-releasing hormone receptor-like [K04282]
  106464836: thyrotropin-releasing hormone receptor-like [K04282]
  106464837: thyrotropin-releasing hormone receptor-like [K04282]
  106465125: thyrotropin-releasing hormone receptor-like [K04282]
  106465127: thyrotropin-releasing hormone receptor-like [K04282]
  106474730: FMRFamide receptor-like [K04282]
  111089027: FMRFamide receptor-like [K04282]
  106468601: G-protein coupled receptor moody-like [K04285]
  106460862: relaxin receptor 1-like [K04306]
  106463978: relaxin receptor 1-like [K04306]
  106478314: calcitonin gene-related peptide type 1 receptor-like isoform X1 [K04576]
  106478454: corticotropin-releasing factor receptor 2-like isoform X1 [K04576]
  111085577: calcitonin gene-related peptide type 1 receptor-like [K04576]
  106458088: calcitonin gene-related peptide type 1 receptor-like [K04577]
  106458529: calcitonin gene-related peptide type 1 receptor-like isoform X1 [K04577]
  106463158: calcitonin gene-related peptide type 1 receptor-like [K04577]
  106465312: calcitonin gene-related peptide type 1 receptor-like [K04577]
  106469973: calcitonin gene-related peptide type 1 receptor-like [K04577]
  106472993: calcitonin gene-related peptide type 1 receptor-like isoform X1 [K04577]
  106475665: calcitonin gene-related peptide type 1 receptor-like [K04577]
  106457043: diuretic hormone receptor-like [K04578]
  106457542: corticotropin-releasing factor receptor 1-like [K04578]
  106457543: corticotropin-releasing factor receptor 1-like [K04578]
  106458443: diuretic hormone receptor-like [K04578]
  106460107: corticotropin-releasing factor receptor 1-like [K04578]
  106460299: diuretic hormone receptor-like [K04578]
  106464558: corticotropin-releasing factor receptor 1-like [K04578]
  106466149: corticotropin-releasing factor receptor 1-like isoform X1 [K04578]
  106473027: diuretic hormone receptor-like [K04578]
  106474995: diuretic hormone receptor-like [K04578]
  106475300: diuretic hormone receptor-like [K04578]
  106478462: diuretic hormone receptor-like [K04578]
  106476694: corticotropin-releasing factor receptor 1-like [K04579]
  106478583: corticotropin-releasing factor receptor 2-like [K04579]
  106478584: corticotropin-releasing factor receptor 2-like [K04579]
  106459388: parathyroid hormone/parathyroid hormone-related peptide receptor-like [K04585]
  106465012: LOW QUALITY PROTEIN: parathyroid hormone/parathyroid hormone-related peptide receptor-like [K04585]
  106465763: parathyroid hormone/parathyroid hormone-related peptide receptor-like [K04585]
  106457167: metabotropic glutamate receptor 3-like [K04606]
  106460753: metabotropic glutamate receptor-like isoform X1 [K04606]
  106460966: metabotropic glutamate receptor-like [K04606]
  106462694: metabotropic glutamate receptor-like [K04606]
  106459876: metabotropic glutamate receptor 7-like [K04609]
  106460754: metabotropic glutamate receptor 8-like isoform X1 [K04610]
  106462693: metabotropic glutamate receptor 8-like [K04610]
  106464735: metabotropic glutamate receptor 8-like isoform X1 [K04610]
  106464875: metabotropic glutamate receptor 8-like isoform X1 [K04610]
  106478032: metabotropic glutamate receptor 3-like [K04610]
  106456997: gamma-aminobutyric acid type B receptor subunit 2-like [K04615]
  106457607: gamma-aminobutyric acid type B receptor subunit 1-like isoform X1 [K04615]
  106457620: gamma-aminobutyric acid type B receptor subunit 2-like [K04615]
  106458509: gamma-aminobutyric acid type B receptor subunit 2-like [K04615]
  106461330: gamma-aminobutyric acid type B receptor subunit 2-like isoform X2 [K04615]
  106468493: gamma-aminobutyric acid type B receptor subunit 1-like [K04615]
  106470034: gamma-aminobutyric acid type B receptor subunit 2-like [K04615]
  106474542: gamma-aminobutyric acid type B receptor subunit 2-like [K04615]
  106475863: gamma-aminobutyric acid type B receptor subunit 2-like [K04615]
  106462591: glutamate [NMDA] receptor subunit 1-like [K05208]
  106467053: glutamate [NMDA] receptor subunit 1-like isoform X1 [K05208]
  106469230: glutamate [NMDA] receptor subunit 1-like [K05208]
  106460513: glutamate receptor ionotropic, NMDA 2B-like isoform X1 [K05210]
  106465949: glutamate receptor ionotropic, NMDA 2B-like isoform X1 [K05210]
  106472519: glutamate receptor ionotropic, NMDA 2B-like isoform X1 [K05210]
  111083003: glutamate receptor ionotropic, NMDA 2B-like [K05210]
  106467943: gamma-aminobutyric acid receptor alpha-like [K05175]
  106475577: gamma-aminobutyric acid receptor alpha-like [K05175]
  106476750: gamma-aminobutyric acid receptor alpha-like [K05175]
  106474551: gamma-aminobutyric acid receptor subunit beta-like [K05181]
  106476145: gamma-aminobutyric acid receptor subunit beta-like isoform X1 [K05181]
  106477275: gamma-aminobutyric acid receptor subunit beta-like [K05181]
  106462407: glycine receptor subunit alphaZ1-like [K05190]
  106457891: ly6/PLAUR domain-containing protein 6B-like [K25367]
  111086815: ly6/PLAUR domain-containing protein 6B-like isoform X1 [K25367]
  106473047: neuronal acetylcholine receptor subunit alpha-2-like isoform X1 [K04804]
  106465828: acetylcholine receptor subunit alpha-like [K04805]
  106477024: neuronal acetylcholine receptor subunit alpha-9-like [K04810]
  106459345: P2X purinoceptor 4-like isoform X1 [K05218]
  106464158: P2X purinoceptor 4-like [K05218]
  106468564: glutamate receptor 1-like [K05198]
  106458488: glutamate receptor 1-like isoform X1 [K05199]
  106458413: glycine receptor subunit alphaZ1-like isoform X1 [K05193]
  106461487: glycine receptor subunit alpha-1-like [K05193]
  106478190: glycine receptor subunit alphaZ1-like [K05193]
  106457749: glycine receptor subunit alpha-2-like isoform X1 [K05194]
  106457750: glycine receptor subunit alpha-2-like isoform X1 [K05194]
  106458414: glycine receptor subunit alpha-3-like isoform X1 [K05194]
  106459036: glycine receptor subunit alpha-4-like [K05194]
  106468426: glutamate-gated chloride channel-like [K05194]
  106470558: glycine receptor subunit alpha-2-like isoform X1 [K05194]
  106478191: glycine receptor subunit alpha-2-like [K05194]
  106467790: glycine receptor subunit alpha-2-like [K05195]
  106475040: translocator protein-like [K05770]
  106478567: translocator protein-like isoform X2 [K05770]
  106463570: membrane-associated progesterone receptor component 1-like [K17278]
  106473803: membrane-associated progesterone receptor component 1-like [K17278]
